Polyunsaturated fatty acid biosynthesis in Anas platyrhynchos

Class: Lipid metabolism. Proteins placed by automatic annotation (unreviewed entries).

Member: very-long-chain 3-oxoacyl-CoA synthase (EC 2.3.1.199). Genes: Elovl2 (A0A068C9W5)
  a very-long-chain acyl-CoA + malonyl-CoA + H(+) = a very-long-chain 3-oxoacyl-CoA + CO2 + CoA [RHEA:32727]
Member: very-long-chain 3-oxoacyl-CoA synthase (EC 2.3.1.199). Genes: Elovl5 (A0A068C605)
  a very-long-chain acyl-CoA + malonyl-CoA + H(+) = a very-long-chain 3-oxoacyl-CoA + CO2 + CoA [RHEA:32727]
  (5Z,8Z,11Z,14Z)-eicosatetraenoyl-CoA + malonyl-CoA + H(+) = (7Z,10Z,13Z,16Z)-3-oxodocosatetraenoyl-CoA + CO2 + CoA [RHEA:36475]
  (9Z)-octadecenoyl-CoA + malonyl-CoA + H(+) = 3-oxo-(11Z)-eicosenoyl-CoA + CO2 + CoA [RHEA:36511]
  (9Z,12Z)-octadecadienoyl-CoA + malonyl-CoA + H(+) = (11Z,14Z)-3-oxoicosa-11,14-dienoyl-CoA + CO2 + CoA [RHEA:36503]
  (9Z,12Z,15Z)-octadecatrienoyl-CoA + malonyl-CoA + H(+) = (11Z,14Z,17Z)-3-oxoeicosatrienoyl-CoA + CO2 + CoA [RHEA:36523]
  (11Z)-octadecenoyl-CoA + malonyl-CoA + H(+) = 3-oxo-(13Z)-eicosenoyl-CoA + CO2 + CoA [RHEA:39679]
  (6Z,9Z,12Z,15Z)-octadecatetraenoyl-CoA + malonyl-CoA + H(+) = 3-oxo-(8Z,11Z,14Z,17Z)-eicosatetraenoyl-CoA + CO2 + CoA [RHEA:35391]
  (6Z,9Z,12Z)-octadecatrienoyl-CoA + malonyl-CoA + H(+) = 3-oxo-(8Z,11Z,14Z)-eicosatrienoyl-CoA + CO2 + CoA [RHEA:35379]
  (9Z)-hexadecenoyl-CoA + malonyl-CoA + H(+) = 3-oxo-(11Z)-octadecenoyl-CoA + CO2 + CoA [RHEA:39675]
Other members. Genes: Anapl_05127 (R0JNP7), Anapl_05126 (R0LBW1), Anapl_10619 (R0LCE2)
